# DEFB1
Organism: Canis lupus familiaris

Receptors in cell-cell communication lists:
- CCR6: listed by ConnectomeDB2025; inferred from the human pair; PMID 25122636